Organism: Coprinopsis cinerea okayama7#130. Proteins placed by automatic annotation (unreviewed entries).

Sub-pathway: AMP from IMP
Step 2 of 2: adenylosuccinate lyase (EC 4.3.2.2). Genes: CC1G_08733 (A8NIY6)
  N(6)-(1,2-dicarboxyethyl)-AMP = fumarate + AMP [RHEA:16853]
  (2S)-2-[5-amino-1-(5-phospho-beta-D-ribosyl)imidazole-4-carboxamido]succinate = 5-amino-1-(5-phospho-beta-D-ribosyl)imidazole-4-carboxamide + fumarate [RHEA:23920]

Pathway: AMP biosynthesis via de novo pathway (purine metabolism) in Coprinopsis cinerea okayama7#130.
